# Cell cycle organisation > mitosis and meiosis > sister chromatid separation > cohesin regulator complex > component SCC3

Organism: Marchantia polymorpha
Source: MapMan bin assignment (PLAZA 5.0)

Genes assigned to this bin (1):
- Mapoly0007s0132

Identifier: 13.3.4.1.5
Parent bin: Cell cycle organisation > mitosis and meiosis > sister chromatid separation > cohesin regulator complex
